Oxidoreductases: acting on the CH-NH2 group of donors (EC 1.4) in the metabolic network bigg_STM_v1_0 of Salmonella typhimurium (strain LT2 / SGSC1412 / ATCC 700720)

- Glutamate dehydrogenase (NADP) (GLUDy): NADP(+) + L-glutamate + H2O <=> 2-oxoglutarate + NADPH + H(+) + NH4(+) [cytoplasm]. Genes: gdhA. EC 1.4.1.4
- Glutamate synthase (NADPH) (GLUSy): 2-oxoglutarate + NADPH + H(+) + L-glutamine => NADP(+) + 2 L-glutamate [cytoplasm]. Genes: gltD and gltB. EC 1.4.1.13
- Pyridoxine 5'-phosphate oxidase (PDX5POi): pyridoxine 5'-phosphate + O2 => pyridoxal 5'-phosphate + H2O2 [cytoplasm]. Genes: pdxH. EC 1.4.3.5
- Pyridoxamine 5'-phosphate oxidase (PYAM5PO): pyridoxamine 5'-phosphate + O2 + H2O => pyridoxal 5'-phosphate + NH4(+) + H2O2 [cytoplasm]. Genes: pdxH. EC 1.4.3.5
- D-Amino acid dehydrogenase (DAAD): D-alanine + FAD + H2O => FADH2 + 2 H(+) + pyruvate + NH4(+) [cytoplasm]. Genes: dadA. EC 1.4.99.1
- L-aspartate oxidase (ASPO6): L-aspartate + O2 => Iminoaspartate + H(+) + H2O2 [cytoplasm]. Genes: nadB. EC 1.4.3.16
- Aminoacetone:oxygen oxidoreductase(deaminating)(flavin-containing) (AACTOOR): aminoacetone + O2 + H2O => methylglyoxal + NH4(+) + H2O2 [cytoplasm]. EC 1.4.3.21
